Metabolic network rhea_THEPD of Thermofilum pendens (strain DSM 2475 / Hrk 5): one group of reactions.

- tRNA (cytidine(56)-2'-O)-methyltransferase: 2'-O-methylcytidine(56) in tRNA + S-adenosyl-L-homocysteine <=> cytidine(56) in tRNA + S-adenosyl-L-methionine [generic compartment 1]. Genes: TPEN_RS03670
- aspartate carbamoyltransferase: L-aspartate + carbamoyl phosphate <=> N-carbamoyl-L-aspartate + H(+) + phosphate [generic compartment 1]. Genes: pyrB

Group: Transferases: transferring one-carbon groups (EC 2.1)
